Lipoprotein biosynthesis (signal peptide cleavage) in Leptospira terpstrae serovar Hualin str. LT 11-33 = ATCC 700639

Class: Protein modification. Proteins placed by automatic annotation (unreviewed entries).

Other members. Genes: lspA (LEP1GSC203_1525, N1VNM5)
